# Cytoskeleton organisation > actin and tubulin folding > CCT chaperonin folding complex > subunit alpha (CCT1)

Organism: Beta vulgaris subsp. vulgaris
Source: MapMan bin assignment (MapMan store resource 534)

Genes assigned to this bin (1):
- bv6_146260_nosy

Identifier: 20.3.1.1
Parent bin: Cytoskeleton organisation > actin and tubulin folding > CCT chaperonin folding complex
